Sphingolipid metabolism in Microsporum canis CBS 113480

Class: Lipid metabolism. Proteins placed by automatic annotation (unreviewed entries).

Member: sphingolipid 4-desaturase (EC 1.14.19.17). Genes: MCYG_01222 (C5FEL0)
  an N-acylsphinganine + 2 Fe(II)-[cytochrome b5] + O2 + 2 H(+) = an N-acylsphing-4-enine + 2 Fe(III)-[cytochrome b5] + 2 H2O [RHEA:46544]
Other members. Genes: MCYG_04748 (C5FPX6), MCYG_06732 (C5FVH9), MCYG_08330 (C5G058)
